Tetrahydrofolate interconversion in Opisthocomus hoazin

Class: One-carbon metabolism. Proteins placed by automatic annotation (unreviewed entries).

Member: glycine hydroxymethyltransferase (EC 2.1.2.1). Genes: N306_01791 (A0A091WLI4), N306_14339 (A0A091X3H1)
  (6R)-5,10-methylene-5,6,7,8-tetrahydrofolate + glycine + H2O = (6S)-5,6,7,8-tetrahydrofolate + L-serine [RHEA:15481]
Member: methenyltetrahydrofolate cyclohydrolase (EC 3.5.4.9); formate--tetrahydrofolate ligase (EC 6.3.4.3). Genes: N306_11344 (A0A091WNP9)
  (6R)-5,10-methenyltetrahydrofolate + H2O = (6R)-10-formyltetrahydrofolate + H(+) [RHEA:23700]
  (6S)-5,6,7,8-tetrahydrofolate + formate + ATP = (6R)-10-formyltetrahydrofolate + ADP + phosphate [RHEA:20221]
Other members. Genes: N306_03702 (A0A091W4L4)
